EMBL GEMs Streptomyces ghanaensis ATCC 14672: Mannan Metabolism
Organism: Streptomyces ghanaensis ATCC 14672
3 reactions and 1 gene.
The model file names no subsystems; reactions are grouped by the subsystem or pathway that their identifiers have in BiGG, VMH, KEGG or MetaCyc, so a group may be only a fragment of its pathway.

- H2O + Mannotetraose => D-Mannose + Mannotriose (beta-1,4) in the cytosol. Mannase, encoded by WP_043494005.1.
- H2O + Mannotriose (beta-1,4) => D-Mannose + Mannobiose (beta-1,4) in the cytosol. Mannase, encoded by WP_043494005.1.
- H2O + Mannobiose (beta-1,4) => 2 D-Mannose in the cytosol. Mannase, encoded by WP_043494005.1.